# Naphthalene degradation - Acinetobacter colistiniresistens
KEGG pathway acoi00626
Organism: Acinetobacter colistiniresistens (Prokaryotes > Bacteria > other Gammaproteobacteria > Acinetobacter)
Derived from the reference map by orthology, which does not show that the pathway is active here.
Class: Metabolism > Xenobiotics biodegradation and metabolism

[Reactions]
1-Hydroxymethylnaphthalene => 1-Naphthaldehyde. 1-Hydroxymethylnaphthalene + NAD+ <=> 1-Naphthaldehyde + NADH + H+ (R06917, EC 1.1.1.1). Catalysed by S-(hydroxymethyl)glutathione dehydrogenase / alcohol dehydrogenase: NQU59_13250.
(2-Naphthyl)methanol => 2-Naphthaldehyde. (2-Naphthyl)methanol + NAD+ <=> 2-Naphthaldehyde + NADH + H+ (R06927, EC 1.1.1.1). Catalysed by S-(hydroxymethyl)glutathione dehydrogenase / alcohol dehydrogenase: NQU59_13250.
